Organism: Actinidia chinensis
Source: MapMan bin assignment (PLAZA 5.0)

Genes assigned to this bin (1):
- Actinidia09328

MapMan bin: Protein homeostasis > ubiquitin-proteasome system > N-degron pathways > Arg/N-degron pathway > N-terminal modification > Nt-glutamine amidase (NTAQ)
Identifier: 19.2.1.2.1.3
Parent bin: Protein homeostasis > ubiquitin-proteasome system > N-degron pathways > Arg/N-degron pathway > N-terminal modification
